Pathway: Pentose and glucuronate interconversions - Paenarthrobacter nicotinovorans
KEGG pathway pnv00040
Organism: Paenarthrobacter nicotinovorans (Prokaryotes > Bacteria > Actinomycetota > Paenarthrobacter)
Derived from the reference map by orthology, which does not show that the pathway is active here.
Only part of this genome's gene assignments is listed here.
Class: Metabolism > Carbohydrate metabolism

## Reactions
D-Xylulose <=> D-Xylulose 5-phosphate. ATP + D-Xylulose <=> ADP + D-Xylulose 5-phosphate (R01639, EC 2.7.1.17). Catalysed by xylulokinase: JMY29_17870.
D-Glucose 1-phosphate => UDP-glucose. UTP + D-Glucose 1-phosphate <=> Diphosphate + UDP-glucose (R00289, EC 2.7.7.9). Catalysed by UTP--glucose-1-phosphate uridylyltransferase: galU (JMY29_13730).
D-Glucuronate <=> D-Fructuronate (R01482, EC 5.3.1.12). Catalysed by glucuronate isomerase: uxaC (JMY29_02420).
D-Galacturonate <=> D-Tagaturonate (R01983, EC 5.3.1.12). Catalysed by glucuronate isomerase: uxaC.
L-Xylulose <=> L-Xylulose 1-phosphate. ATP + L-Xylulose <=> ADP + L-Xylulose 1-phosphate (R01902, EC 2.7.1.5). Catalysed by rhamnulokinase: JMY29_17980.
L-Xylulose <=> L-Lyxose (R01906, EC 5.3.1.-). Catalysed by L-rhamnose isomerase / sugar isomerase: rhaI (JMY29_17970).
2,5-Dioxopentanoate => 2-Oxoglutarate. 2,5-Dioxopentanoate + NAD+ + H2O <=> 2-Oxoglutarate + NADH + H+ (R11768, EC 1.2.1.-). Catalysed by alpha-ketoglutaric semialdehyde dehydrogenase: JMY29_05080.
D-Xylose <=> D-Xylulose (R01432, EC 5.3.1.5). Catalysed by xylose isomerase: xylA (JMY29_17865).
D-Ribulose 5-phosphate <=> D-Xylulose 5-phosphate (R01529, EC 5.1.3.1). Catalysed by ribulose-phosphate 3-epimerase: rpe (JMY29_08655).
D-Ribulose <=> D-Ribulose 5-phosphate. ATP + D-Ribulose <=> ADP + D-Ribulose 5-phosphate (R01526, EC 2.7.1.16). Catalysed by L-ribulokinase: araB (JMY29_17880).
L-Arabinose <=> L-Ribulose (R01761, EC 5.3.1.4). Catalysed by L-arabinose isomerase: araA (JMY29_17890).
L-Ribulose <=> L-Ribulose 5-phosphate. ATP + L-Ribulose <=> ADP + L-Ribulose 5-phosphate (R02439, EC 2.7.1.16). Catalysed by L-ribulokinase: araB.
L-Ribulose 5-phosphate <=> D-Xylulose 5-phosphate (R05850, EC 5.1.3.4). Catalysed by L-ribulose-5-phosphate 4-epimerase: JMY29_17885.
